Pathway: Homologous recombination - Nocardia sp. CS682
KEGG pathway noz03440
Organism: Nocardia sp. CS682 (Prokaryotes > Bacteria > Actinomycetota > Nocardia)
Derived from the reference map by orthology, which does not show that the pathway is active here.
Class: Genetic Information Processing > Replication and repair

[Genes]
DMB37_20355: single-stranded DNA-binding protein [K03111]
DMB37_29280: single-stranded DNA-binding protein [K03111]
DMB37_30830: hypothetical protein [K03111]
DMB37_37445: single-stranded DNA-binding protein [K03111]
DMB37_21065: DNA replication/repair protein RecF [K03629]
DMB37_30470: DNA repair protein RecO [K03584]
DMB37_22515: recombination protein RecR [K06187]
recA (DMB37_08810): recombinase RecA [K03553]
DMB37_33000: DNA polymerase I [K02335; EC 2.7.7.7]
DMB37_07840: Holliday junction branch migration protein RuvA [K03550]
DMB37_07835: Holliday junction branch migration DNA helicase RuvB [K03551; EC 5.6.2.4]
DMB37_07845: crossover junction endodeoxyribonuclease RuvC [K01159; EC 3.1.21.10]
DMB37_10485: ATP-dependent DNA helicase RecG [K03655; EC 5.6.2.4]
DMB37_06375: AAA family ATPase [K03582; EC 3.1.11.5]
recC (DMB37_06380): exodeoxyribonuclease V subunit gamma [K03583; EC 3.1.11.5]
recD (DMB37_06370): exodeoxyribonuclease V subunit alpha [K03581; EC 3.1.11.5]
DMB37_03665: DNA polymerase III subunit alpha [K02337; EC 2.7.7.7]
DMB37_32530: DNA polymerase III subunit alpha [K02337; EC 2.7.7.7]
DMB37_09635: MerR family transcriptional regulator [K02338; EC 2.7.7.7]
DMB37_21060: DNA polymerase III subunit beta [K02338; EC 2.7.7.7]
DMB37_22455: DNA polymerase III subunit gamma/tau [K02343; EC 2.7.7.7]
DMB37_30100: DNA polymerase III subunit delta [K02340; EC 2.7.7.7]
DMB37_23010: DNA polymerase III subunit delta' [K02341; EC 2.7.7.7]
DMB37_32050: DEDD exnuclease domain-containing protein [K02342; EC 2.7.7.7]
